# Cushing syndrome - Hyaena hyaena (striped hyena)
KEGG pathway hhv04934
Organism: Hyaena hyaena (striped hyena) (Eukaryotes > Animals > Mammals > Carnivora)
Projected from a reference pathway through KEGG orthologs, so not all of it need apply to this organism.
Class: Human Diseases > Endocrine and metabolic disease

Interactions and regulation (reference wiring, genes placed by orthology):
* Key: -> activation, -| inhibition, => induced expression, =| repressed expression, --- binding, -+- dissociation, ..> indirect effect, -/- lost interaction, ... state change.
* CRH -> CRHR1/CRHR2
* CRHR1/CRHR2 -> GNAS/120234860 [GNAS]
* GNAS/120234860 [GNAS] -> ADCY1 group (ADCY1, ADCY2, ADCY3, ADCY4, ADCY5, ADCY6, ADCY7, ADCY8, ADCY9)
* ADCY1 group -> 3',5'-Cyclic AMP
* 3',5'-Cyclic AMP -> PRKACB/PRKACA
* PRKACB/PRKACA -> CACNA1C group (CACNA1C, CACNA1D, CACNA1F, CACNA1S)
* PRKACB/PRKACA -> RAP1A/RAP1B; CREB1 group (CREB1, ATF2, ATF4, CREB3, CREB3L4, CREB3L1, CREB3L2, CREB3L3, CREB5, ATF6B) (phosphorylation)
* RAP1A/RAP1B -> BRAF
* BRAF -> MAP2K1/MAP2K2 (phosphorylation)
* MAP2K1/MAP2K2 -> MAPK1/MAPK3 (phosphorylation)
* MAPK1/MAPK3 -> NR4A1 (phosphorylation)
* NR4A1 => POMC
* CREB1 group => POMC
* the complex of MEN1 + ASH2L group (ASH2L, RBBP5, WDR5B, WDR5, KMT2A, KMT2D) => CDKN2C; CDKN2B; CDKN2A; CDKN1B
* CDKN2A -| the complex of CCND1 + CDK4/CDK6
* the complex of CCND1 + CDK4/CDK6 phosphorylates RB1
* RB1 -/- E2F1/E2F2/E2F3
* CDKN2B -| the complex of CCND1 + CDK4/CDK6
* CDKN2C -| the complex of CCND1 + CDK4/CDK6
* CDKN1B -| the complex of CDK2 + CCNE2/CCNE1
* the complex of CDK2 + CCNE2/CCNE1 phosphorylates RB1
* RASD1 -/- GNAI2/GNAI3/GNAI1
* GNAI2/GNAI3/GNAI1 -| ADCY1 group
* Calcium cation -> CAMK2D group (CAMK2D, CAMK2G, CAMK2A, CAMK2B)
* CAMK2D group -> RAP1A/RAP1B
* 2,3,7,8-Tetrachlorodibenzodioxin --- the complex of AHR + AIP/AIPL1
* the complex of AHR + ARNT => CDKN1B
* CDKN1A -| the complex of CDK2 + CCNE2/CCNE1
* USP8 -> EGFR
* EGFR -> MAPK1/MAPK3 (indirect effect)
* POMC -> MC2R
* AGT -> AGTR1
* AGTR1 -> GNA11/120238451 [GNAQ]
* GNA11/120238451 [GNAQ] -> PLCB1 group (PLCB1, PLCB4, PLCB2, PLCB3)
* PLCB1 group -> D-myo-Inositol 1,4,5-trisphosphate
* D-myo-Inositol 1,4,5-trisphosphate -> ITPR1/ITPR2/ITPR3
* MC2R -> GNAS/120234860 [GNAS]
* PRKACB/PRKACA -| KCNK2
* PRKACB/PRKACA -> NR5A1; NR4A1; SP1; PBX1; CREB1 group
* NR5A1 => 120227687 [CYP11B1]; 120239617 [CYP17A]; STAR; NCEH1
* CREB1 group => STAR; 120227687 [CYP11B1]; 120239617 [CYP17A]; NCEH1
* PBX1 => 120227687 [CYP11B1]; 120239617 [CYP17A]; STAR; NCEH1
* SP1 => 120227687 [CYP11B1]; 120239617 [CYP17A]; STAR; NCEH1
* NR4A1 => 120227687 [CYP11B1]; 120239617 [CYP17A]; STAR; NCEH1
* Calcium cation -| KCNK2
* WNT2 group (WNT2, WNT2B, WNT3A, WNT3, WNT4, WNT5B, WNT5A, WNT6, WNT7B, WNT7A, WNT8A, WNT8B, WNT9A, WNT9B, WNT10B, WNT10A, WNT11, WNT16, WNT1) -> FZD1 group (FZD1, FZD7, FZD2, FZD3, FZD4, FZD8, FZD5, FZD6, FZD9, FZD10)
* FZD1 group -> DVL2/DVL3/DVL1
* DVL2/DVL3/DVL1 -| GSK3B
* GSK3B -| the complex of APC/APC2 + AXIN1/AXIN2 + CTNNB1 (phosphorylation)
* the complex of APC/APC2 + AXIN1/AXIN2 + CTNNB1 -> TCF7 group (TCF7, TCF7L1, TCF7L2, LEF1)

Genes:
* 120247640: 3 beta-hydroxysteroid dehydrogenase/Delta 5-->4-isomerase [K00070; EC 1.1.1.145, 5.3.3.1]
* WNT2 (120224618): protein Wnt-2 [K00182]
* WNT2B (120247131): protein Wnt-2b [K00182]
* WNT3A (120222424): protein Wnt-3a [K00312]
* WNT3 (120244272): proto-oncogene Wnt-3 [K00312]
* WNT4 (120232996): protein Wnt-4 isoform X1 [K00408]
* WNT5B (120234450): protein Wnt-5b [K00444]
* WNT5A (120248968): protein Wnt-5a isoform X1 [K00444]
* WNT6 (120232462): protein Wnt-6 [K00445]
* 120227687: cytochrome P450 11B1, mitochondrial-like [K00497; EC 1.14.15.4]
* 120235769: cholesterol side-chain cleavage enzyme, mitochondrial isoform X1 [K00498; EC 1.14.15.6]
* 120239617: steroid 17-alpha-hydroxylase/17,20 lyase [K00512; EC 1.14.14.19, 1.14.14.32]
* 120221929: steroid 21-hydroxylase [K00513; EC 1.14.14.16]
* WNT7B (120235209): protein Wnt-7b isoform X1 [K00572]
* WNT7A (120247152): protein Wnt-7a [K00572]
* WNT8A (120220758): LOW QUALITY PROTEIN: protein Wnt-8a [K00714]
* WNT8B (120243200): protein Wnt-8b [K00714]
* WNT9A (120222452): protein Wnt-9a [K01064]
* WNT9B (120244261): protein Wnt-9b [K01064]
* WNT10B (120223019): protein Wnt-10b [K01357]
* WNT10A (120232455): protein Wnt-10a [K01357]
* WNT11 (120229583): protein Wnt-11 [K01384]
* WNT16 (120224601): protein Wnt-16 [K01558]
* FH (120224706): fumarate hydratase, mitochondrial [K01679; EC 4.2.1.2]
* APC (120236758): adenomatous polyposis coli protein isoform X1 [K02085]
* APC2 (120242387): adenomatous polyposis coli protein 2 isoform X1 [K02085]
* CDK4 (120248012): cyclin-dependent kinase 4 [K02089; EC 2.7.11.22]
* CDK6 (120247482): cyclin-dependent kinase 6 [K02091; EC 2.7.11.22]
* CTNNB1 (120230647): catenin beta-1 [K02105]
* AXIN1 (120225169): axin-1 isoform X1 [K02157]
* CDK2 (120219963): cyclin-dependent kinase 2 isoform X1 [K02206; EC 2.7.11.22]
* FZD2 (120222268): frizzled-2 [K02235]
* FZD3 (120220149): frizzled-3 isoform X1 [K02329]
* DVL2 (120231441): segment polarity protein dishevelled homolog DVL-2 isoform X1 [K02353]
* DVL3 (120238099): segment polarity protein dishevelled homolog DVL-3 [K02353]
* DVL1 (120242533): segment polarity protein dishevelled homolog DVL-1 isoform X1 [K02353]
* FZD4 (120246706): frizzled-4 [K02354]
* FZD8 (120225614): frizzled-8 [K02375]
* FZD5 (120237396): frizzled-5 [K02375]
* FZD6 (120232875): frizzled-6 isoform X1 [K02376]
* FZD1 (120243796): frizzled-1 [K02432]
* FZD7 (120248935): frizzled-7 isoform X1 [K02432]
* TCF7 (120238500): transcription factor 7 isoform X1 [K02620]
* FZD9 (120239316): frizzled-9 [K02842]
* FZD10 (120243450): frizzled-10 [K02842]
* GSK3B (120242922): glycogen synthase kinase-3 beta isoform X1 [K03083; EC 2.7.11.26]
* WNT1 (120223020): proto-oncogene Wnt-1 [K03209]
* AGTR1 (120237605): type-1 angiotensin II receptor [K04166]
* MC2R (120226057): adrenocorticotropic hormone receptor [K04200]
* PRKACB (120241649): cAMP-dependent protein kinase catalytic subunit beta isoform X1 [K04345; EC 2.7.11.11]
* PRKACA (120245321): cAMP-dependent protein kinase catalytic subunit alpha isoform X1 [K04345; EC 2.7.11.11]
* RAP1A (120247125): ras-related protein Rap-1A [K04353]
* EGFR (120238884): epidermal growth factor receptor isoform X1 [K04361; EC 2.7.10.1]
* BRAF (120232948): serine/threonine-protein kinase B-raf isoform X1 [K04365; EC 2.7.11.1]
* MAP2K1 (120221655): dual specificity mitogen-activated protein kinase kinase 1 [K04368; EC 2.7.12.2]
* MAP2K2 (120242086): dual specificity mitogen-activated protein kinase kinase 2 [K04369; EC 2.7.12.2]
* MAPK1 (120238830): mitogen-activated protein kinase 1 isoform X1 [K04371; EC 2.7.11.24]
* MAPK3 (120242212): mitogen-activated protein kinase 3 isoform X1 [K04371; EC 2.7.11.24]
* ATF4 (120235229): cyclic AMP-dependent transcription factor ATF-4 [K04374]
* AXIN2 (120234189): axin-2 [K04385]
* ATF2 (120243894): cyclic AMP-dependent transcription factor ATF-2 isoform X1 [K04450]
* NR4A1 (120237917): nuclear receptor subfamily 4 group A member 1 [K04465]
* TCF7L1 (120220478): transcription factor 7-like 1 isoform X1 [K04490]
* TCF7L2 (120235337): transcription factor 7-like 2 isoform X1 [K04491]
* LEF1 (120236146): lymphoid enhancer-binding factor 1 isoform X1 [K04492]
* CCND1 (120233874): G1/S-specific cyclin-D1 [K04503]
* CAMK2D (120222252): calcium/calmodulin-dependent protein kinase type II subunit delta isoform X1 [K04515; EC 2.7.11.17]
* CAMK2G (120233726): calcium/calmodulin-dependent protein kinase type II subunit gamma isoform X1 [K04515; EC 2.7.11.17]
* CAMK2A (120236563): calcium/calmodulin-dependent protein kinase type II subunit alpha isoform X1 [K04515; EC 2.7.11.17]
* CAMK2B (120238899): calcium/calmodulin-dependent protein kinase type II subunit beta isoform X1 [K04515; EC 2.7.11.17]
* CRHR1 (120244274): corticotropin-releasing factor receptor 1 isoform X1 [K04578]
* CRHR2 (120230283): corticotropin-releasing factor receptor 2 isoform X1 [K04579]
* GNAI2 (120229291): guanine nucleotide-binding protein G(i) subunit alpha-2 [K04630]
* GNAI3 (120244506): guanine nucleotide-binding protein G(i) subunit alpha [K04630]
* GNAI1 (120245414): guanine nucleotide-binding protein G(i) subunit alpha-1 [K04630]
* GNAS (120234858): guanine nucleotide-binding protein G(s) subunit alpha isoforms XLas isoform X1 [K04632]
* 120234860: neuroendocrine secretory protein 55 [K04632]
* 120238451: guanine nucleotide-binding protein G(q) subunit alpha [K04634]
* GNA11 (120242104): guanine nucleotide-binding protein subunit alpha-11 [K04635]
* SP1 (120247236): transcription factor Sp1 [K04684]
* CDKN2B (120223236): cyclin-dependent kinase 4 inhibitor B [K04685]
* CACNA1C (120243774): voltage-dependent L-type calcium channel subunit alpha-1C [K04850]
* CACNA1D (120239388): voltage-dependent L-type calcium channel subunit alpha-1D isoform X1 [K04851]
* CACNA1F (120221013): voltage-dependent L-type calcium channel subunit alpha-1F [K04853]
* CACNA1G (120229078): voltage-dependent T-type calcium channel subunit alpha-1G isoform X1 [K04854]
* CACNA1H (120241536): voltage-dependent T-type calcium channel subunit alpha-1H isoform X1 [K04855]
* CACNA1I (120234330): voltage-dependent T-type calcium channel subunit alpha-1I [K04856]
* CACNA1S (120228884): voltage-dependent L-type calcium channel subunit alpha-1S [K04857]
* KCNA4 (120224780): potassium voltage-gated channel Shaker-related subfamily A member 4 [K04877]
* KCNK2 (120243361): potassium channel subfamily K member 2 isoform X1 [K04913]
* KCNK3 (120235810): potassium channel subfamily K member 3 [K04914]
* ITPR1 (120237135): inositol 1,4,5-trisphosphate receptor type 1 isoform X1 [K04958]
* ITPR2 (120237482): inositol 1,4,5-trisphosphate receptor type 2 isoform X1 [K04959]
* ITPR3 (120238181): inositol 1,4,5-trisphosphate receptor type 3 isoform X1 [K04960]
* POMC (120235838): pro-opiomelanocortin [K05228]
* CRH (120241677): corticoliberin [K05256]
* PLCB1 (120226357): 1-phosphatidylinositol 4,5-bisphosphate phosphodiesterase beta-1 [K05858; EC 3.1.4.11]
* PLCB4 (120226638): 1-phosphatidylinositol 4,5-bisphosphate phosphodiesterase beta-4 isoform X1 [K05858; EC 3.1.4.11]
* PLCB2 (120232253): 1-phosphatidylinositol 4,5-bisphosphate phosphodiesterase beta-2 [K05858; EC 3.1.4.11]
* PLCB3 (120240178): 1-phosphatidylinositol 4,5-bisphosphate phosphodiesterase beta-3 [K05858; EC 3.1.4.11]
* CREB1 (120220409): cyclic AMP-responsive element-binding protein 1 isoform X1 [K05870]
* RB1 (120220837): retinoblastoma-associated protein [K06618]
* E2F3 (120235248): transcription factor E2F3 isoform X1 [K06620]
* CDKN2A (120223233): cyclin-dependent kinase inhibitor 2A isoform X1 [K06621]
* CDKN2C (120240620): cyclin-dependent kinase 4 inhibitor C [K06622]
* CDKN1B (120236900): cyclin-dependent kinase inhibitor 1B [K06624]
* CDKN1A (120233834): cyclin-dependent kinase inhibitor 1 [K06625]
* CCNE2 (120219657): G1/S-specific cyclin-E2 [K06626]
* CCNE1 (120231725): G1/S-specific cyclin-E1 [K06626]
* RAP1B (120240794): ras-related protein Rap-1b [K07836]
* RASD1 (120228747): RAS, dexamethasone-induced Ras-related protein 1 [K07843]
* ADCY1 (120238897): adenylate cyclase type 1 [K08041; EC 4.6.1.1]
* ADCY2 (120225093): adenylate cyclase type 2 [K08042; EC 4.6.1.1]
* ADCY3 (120235801): LOW QUALITY PROTEIN: adenylate cyclase type 3 [K08043; EC 4.6.1.1]
* ADCY4 (120247005): adenylate cyclase type 4 [K08044; EC 4.6.1.1]
* ADCY5 (120237362): adenylate cyclase type 5 isoform X1 [K08045; EC 4.6.1.1]
* ADCY6 (120223032): adenylate cyclase type 6 isoform X1 [K08046; EC 4.6.1.1]
* ADCY7 (120238226): adenylate cyclase type 7 isoform X1 [K08047; EC 4.6.1.1]
* ADCY8 (120221853): adenylate cyclase type 8 [K08048; EC 4.6.1.1]
* ADCY9 (120236476): adenylate cyclase type 9 [K08049; EC 4.6.1.1]
* NR5A1 (120236279): steroidogenic factor 1 [K08560]
* CREB5 (120230339): cyclic AMP-responsive element-binding protein 5 isoform X1 [K09047]
* CREB3 (120221289): cyclic AMP-responsive element-binding protein 3 isoform X1 [K09048]
* CREB3L4 (120221513): cyclic AMP-responsive element-binding protein 3-like protein 4 isoform X1 [K09048]
* CREB3L1 (120228497): cyclic AMP-responsive element-binding protein 3-like protein 1 [K09048]
* CREB3L2 (120232978): cyclic AMP-responsive element-binding protein 3-like protein 2 [K09048]
* CREB3L3 (120242085): cyclic AMP-responsive element-binding protein 3-like protein 3 [K09048]
* ATF6B (120221927): cyclic AMP-dependent transcription factor ATF-6 beta isoform X1 [K09049]
* AHR (120225141): aryl hydrocarbon receptor [K09093]
* ARNT (120241247): aryl hydrocarbon receptor nuclear translocator isoform X1 [K09097]
* KMT2A (120230018): [histone H3]-lysine4 N-trimethyltransferase MLL1 [K09186; EC 2.1.1.354]
* KMT2D (120223002): [histone H3]-lysine4 N-trimethyltransferase MLL2 [K09187; EC 2.1.1.354]
* PBX1 (120224582): pre-B-cell leukemia transcription factor 1 [K09355]
* E2F2 (120232903): transcription factor E2F2 [K09389]
* AGT (120237807): angiotensinogen [K09821]
* USP8 (120235004): ubiquitin carboxyl-terminal hydrolase 8 isoform X1 [K11839; EC 3.4.19.12]
* LDLR (120244466): low-density lipoprotein receptor [K12473]
* 120224241: dual 3',5'-cyclic-AMP and -GMP phosphodiesterase 11 [K13298; EC 3.1.4.17, 3.1.4.35]
* SCARB1 (120239051): scavenger receptor class B member 1 isoform X1 [K13885]
* NCEH1 (120234589): neutral cholesterol ester hydrolase 1 [K14349; EC 3.1.1.-]
* RBBP5 (120228888): COMPASS component SWD1 [K14961]
* WDR5B (120237355): WD repeat-containing protein 5B [K14963]
* WDR5 (120247316): WD repeat-containing protein 5 isoform X1 [K14963]
* ASH2L (120238658): Set1/Ash2 histone methyltransferase complex subunit ASH2 [K14964]
* MEN1 (120240186): menin [K14970]
* ORAI1 (120242940): calcium release-activated calcium channel protein 1 [K16056]
* STAR (120238660): steroidogenic acute regulatory protein, mitochondrial [K16931]
* E2F1 (120242807): transcription factor E2F1 [K17454]
* AIP (120233878): AH receptor-interacting protein [K17767]
* AIPL1 (120246876): AH receptor-interacting protein [K17767]
* PDE8B (120240731): high affinity cAMP-specific and IBMX-insensitive 3',5'-cyclic phosphodiesterase 8 [K18437; EC 3.1.4.53]
* PDE8A (120248532): high affinity cAMP-specific and IBMX-insensitive 3',5'-cyclic phosphodiesterase 8 [K18437; EC 3.1.4.53]
* ARMC5 (120235675): armadillo repeat-containing protein 5 [K22499]
